Glycolysis in Salinibacillus kushneri CGMCC 1 3566
Subsystem of EMBL GEMs Salinibacillus kushneri CGMCC 1 3566, a genome-scale metabolic model of Salinibacillus kushneri CGMCC 1 3566. It holds 3 reactions and 1 gene.
The model file names no subsystems; reactions are grouped by the subsystem or pathway that their identifiers have in BiGG, VMH, KEGG or MetaCyc, so a group may be only a fragment of its pathway.

1. Dehydrogluconokinase (2DHGLCK), EC 2.7.1.13
   ATP + 2 H+ + 2-Dehydro-D-gluconate -> ADP + 6-Phospho-2-dehydro-D-gluconate  (cytosol)

2. Phosphogluconate 2 dehydrogenase (PGLCNDH), EC 1.1.1.43
   NADPH + 6-Phospho-2-dehydro-D-gluconate <-> 6-Phospho-D-gluconate + 2 H+ + NADP+  (cytosol)
   Genes: WP_093131371.1

3. GADktpp, EC 1.1.99.3
   FAD [cytosol] + D-Gluconate [periplasm] <-> FADH2 [cytosol] + 2-Dehydro-D-gluconate [periplasm]